Selenocompound metabolism in unclassified Prevotella (metagenomic species pangenome msp_0599)
Subsystem of Gut microbiome atlas model msp_0599, a genome-scale metabolic model of unclassified Prevotella (metagenomic species pangenome msp_0599). It holds 4 reactions.
The model file names no subsystems; reactions are grouped by the subsystem or pathway that their identifiers have in BiGG, VMH, KEGG or MetaCyc, so a group may be only a fragment of its pathway.

1. O-Succinyl-L-homoserine succinate-lyase (adding cysteine) (rxn03383), EC 2.5.1.48
   Selenocysteine + O-Succinylhomoserine <=> Succinate + H+ + Selenocystathionine  (cytosol)

2. Selenocystathionine L-homocysteine-lyase (deaminating) (rxn03379), EC 4.4.1.8
   H2O + Selenocystathionine => NH3 + Pyruvate + Selenohomocysteine  (cytosol)

3. O-Phosphorylhomoserine succinate-lyase (adding cysteine) (rxn06820), EC 2.5.1.48
   Selenocysteine + O-Phosphorylhomoserine <=> Phosphate + H+ + Selenocystathionine  (cytosol)

4. Hydrogen selenide:NADP+ oxidoreductase (rxn11571), EC 1.8.1.-
   3 NADPH + 3 H+ + Selenite => 3 H2O + 3 NADP + Selenide  (cytosol)